PlantSEED subsystem: UDP-L-rhamnose Biosynthesis

Organism: Erythranthe guttata. PlantSEED functional roles with their genes and reactions; genes were assigned by protein similarity to curated Arabidopsis enzymes.

UDP-glucose 4,6-dehydratase (EC 4.2.1.76)
  genes: Migut.M00514.1, Migut.H02027.1, Migut.M00690.1
  UDP-glucose => H2O + UDP-4-oxo-6-deoxy-D-glucose
UDP-4-dehydro-rhamnose reductase (EC 1.1.1.-)
  genes: Migut.M00514.1, Migut.H02027.1, Migut.M00690.1, Migut.E01153.1, Migut.E01156.1, Migut.E01151.1
  NADPH + H+ + UDP-4-oxo-6-deoxy-D-glucose <=> NADP + UDP-L-rhamnose

Class: Carbohydrates

MetaCyc pathways covered: UDP-β-L-rhamnose biosynthesis